Cell wall organisation > hemicellulose > xylan > modification and degradation > endo-beta-1,4-xylanase
Secale cereale, MapMan bin assignment (PLAZA 5.0)

Identifier: 21.2.2.2.4
Parent bin: Cell wall organisation > hemicellulose > xylan > modification and degradation

Genes assigned to this bin (11):
- GWHGASIY012866
- GWHGASIY009874
- GWHGASIY006790
- GWHGASIY006688
- GWHGASIY028799
- GWHGASIY042616
- GWHGASIY012871
- GWHGASIY028794
- GWHGASIY028798
- GWHGASIY018032
- GWHGASIY028796
